Cellular respiration > oxidative phosphorylation > NADH dehydrogenase complex > non-core modules > alpha subcomplex > component NDUFA12
Carpinus fangiana, MapMan bin assignment (PLAZA 5.0)

Identifier: 2.4.1.4.1.9
Parent bin: Cellular respiration > oxidative phosphorylation > NADH dehydrogenase complex > non-core modules > alpha subcomplex

Genes assigned to this bin (1):
- Cfa015873
